# beta-Alanine metabolism - Oxyura jamaicensis (ruddy duck)
KEGG pathway oja00410
Organism: Oxyura jamaicensis (ruddy duck) (Eukaryotes > Animals > Birds > Anseriformes)
Projected from a reference pathway through KEGG orthologs, so not all of it need apply to this organism.
Only part of this genome's gene assignments is listed here.
Class: Metabolism > Metabolism of other amino acids

Malonate semialdehyde pathway, propanoyl-CoA => acetyl-CoA (module M00013, partly present):
1. Propanoyl-CoA <=> Propenoyl-CoA. Electron-transferring flavoprotein + Propanoyl-CoA <=> Reduced electron-transferring flavoprotein + Propenoyl-CoA (R04432, EC 1.3.8.1). Catalysed by butyryl-CoA dehydrogenase: ACADS (118175134). Alternatively: Propanoyl-CoA + Oxygen <=> Propenoyl-CoA + Hydrogen peroxide (R12356, EC 1.3.3.6). Catalysed by acyl-CoA oxidase: ACOX1 (118175721).
2. Propenoyl-CoA <=> 3-Hydroxypropionyl-CoA. 3-Hydroxypropionyl-CoA <=> Propenoyl-CoA + H2O (R03045, EC 4.2.1.17). Catalysed by enoyl-CoA hydratase / 3-hydroxyacyl-CoA dehydrogenase / 3,2-trans-enoyl-CoA isomerase: EHHADH (118171413); enoyl-CoA hydratase / long-chain 3-hydroxyacyl-CoA dehydrogenase: HADHA (118163960).
3. 3-Hydroxypropionyl-CoA <=> 3-Hydroxypropanoate. 3-Hydroxypropanoate + CoA <=> 3-Hydroxypropionyl-CoA + H2O (R03158, EC 3.1.2.4). Catalysed by 3-hydroxyisobutyryl-CoA hydrolase: HIBCH (118169869).
4. 3-Hydroxypropanoate <=> 3-Oxopropanoate. Reaction R01608.
5. 3-Oxopropanoate => Acetyl-CoA. 3-Oxopropanoate + CoA + NAD+ <=> Acetyl-CoA + CO2 + NADH + H+ (R00705, EC 1.2.1.18, 1.2.1.27). Catalysed by malonate-semialdehyde dehydrogenase (acetylating) / methylmalonate-semialdehyde dehydrogenase: ALDH6A1 (118168325). Alternatively: 3-Oxopropanoate + CoA + NADP+ <=> Acetyl-CoA + CO2 + NADPH + H+ (R00706, EC 1.2.1.18). Catalysed by malonate-semialdehyde dehydrogenase (acetylating) / methylmalonate-semialdehyde dehydrogenase: ALDH6A1.

Further reactions:
  beta-Alanine <=> 3-Oxopropanoate. beta-Alanine + 2-Oxoglutarate <=> 3-Oxopropanoate + L-Glutamate (R00908, EC 2.6.1.19). Catalysed by 4-aminobutyrate aminotransferase / (S)-3-amino-2-methylpropionate transaminase: ABAT (118174328).
  Carnosine => beta-Alanine + L-Histidine. Carnosine + H2O <=> beta-Alanine + L-Histidine (R01166, EC 3.4.13.18, 3.4.13.20). Catalysed by beta-Ala-His dipeptidase: 118163056; cytosolic nonspecific dipeptidase: CNDP2 (118162443).
  beta-Alanyl-N(pi)-methyl-L-histidine => beta-Alanine. beta-Alanyl-N(pi)-methyl-L-histidine + H2O <=> beta-Alanine + N(pi)-Methyl-L-histidine (R03288, EC 3.4.13.20). Catalysed by beta-Ala-His dipeptidase: 118163056.
  L-Aspartate => beta-Alanine. L-Aspartate <=> beta-Alanine + CO2 (R00489, EC 4.1.1.15). Catalysed by glutamate decarboxylase: GAD2 (118162673), GAD1 (118169952).
  Malonyl-CoA => Acetyl-CoA. Malonyl-CoA <=> Acetyl-CoA + CO2 (R00233, EC 4.1.1.9). Catalysed by malonyl-CoA decarboxylase: MLYCD (118172741).
  5,6-Dihydrouracil <=> Uracil. 5,6-Dihydrouracil + NADP+ <=> Uracil + NADPH + H+ (R00978, EC 1.3.1.2). Catalysed by dihydropyrimidine dehydrogenase (NADP+): DPYD (118170716).
  3-Ureidopropionate <=> beta-Alanine. 3-Ureidopropionate + H2O <=> beta-Alanine + CO2 + Ammonia (R00905, EC 3.5.1.6). Catalysed by beta-ureidopropionase: UPB1 (118175144).
  3-Aminopropanal => beta-Alanine. 3-Aminopropanal + NAD+ + H2O <=> beta-Alanine + NADH + H+ (R00904, EC 1.2.1.3, 1.2.1.5). Catalysed by aldehyde dehydrogenase (NAD+): ALDH2 (118174761); aldehyde dehydrogenase (NAD(P)+): 118157327; aldehyde dehydrogenase family 9 member A1: ALDH9A1 (118170696); aldehyde dehydrogenase family 7 member A1: ALDH7A1 (118156246).
  4-Aminobutyraldehyde => 4-Aminobutanoate. 4-Aminobutyraldehyde + NAD+ + H2O <=> 4-Aminobutanoate + NADH + H+ (R02549, EC 1.2.1.3). Catalysed by aldehyde dehydrogenase (NAD+): ALDH2; aldehyde dehydrogenase family 9 member A1: ALDH9A1; aldehyde dehydrogenase family 7 member A1: ALDH7A1.
  1,3-Diaminopropane => 3-Aminopropanal. 1,3-Diaminopropane + Oxygen + H2O <=> 3-Aminopropanal + Ammonia + Hydrogen peroxide (R03139, EC 1.4.3.21). Catalysed by primary-amine oxidase: 118178926, AOC3 (118178927).
